# RNA degradation - Ruminiclostridium herbifermentans
KEGG pathway rher03018
Organism: Ruminiclostridium herbifermentans (Prokaryotes > Bacteria > Clostridia > Ruminiclostridium)
Derived from the reference map by orthology, which does not show that the pathway is active here.
Class: Genetic Information Processing > Folding, sorting and degradation

[Genes]
- eno (EHE19_005330): phosphopyruvate hydratase [K01689; EC 4.2.1.11]
- EHE19_010125: polyribonucleotide nucleotidyltransferase [K00962; EC 2.7.7.8]
- rnr (EHE19_005365): ribonuclease R [K12573; EC 3.1.13.1]
- EHE19_004495: DEAD/DEAH box helicase [K05592; EC 5.6.2.7]
- EHE19_014120: DEAD/DEAH box helicase [K05592; EC 5.6.2.7]
- EHE19_011005: RecQ family ATP-dependent DNA helicase [K03654; EC 5.6.2.4]
- rho (EHE19_018405): transcription termination factor Rho [K03628]
- rny (EHE19_008805): ribonuclease Y [K18682; EC 3.1.-.-]
- EHE19_009295: ribonuclease J [K12574; EC 3.1.-.-]
- pfkA (EHE19_005915): 6-phosphofructokinase [K00850; EC 2.7.1.11]
- dnaK (EHE19_009185): molecular chaperone DnaK [K04043]
- groL (EHE19_003690): chaperonin GroEL [K04077; EC 5.6.1.7]
- hfq (EHE19_010060): RNA chaperone Hfq [K03666]
